Organism: Candidatus Tokpelaia hoelldoblerii, genome GCA_002005325.1 (Alphaproteobacteria); 16 of 23 orthologous groups of one pathway present.

- AroG2, 3-deoxy-D-arabino-heptulosonate 7-phosphate (DAHP) synthase (COG3200; EC 2.5.1.54): BHV28_07860 (AQS41485.1, 459 aa)
  D-erythrose 4-phosphate + phosphoenolpyruvate + H2O = 7-phospho-2-dehydro-3-deoxy-D-arabino-heptonate + phosphate
- AroB, 3-dehydroquinate synthetase (COG0337; EC 4.2.3.4): BHV28_00020 (AQS40730.1, 372 aa)
  7-phospho-2-dehydro-3-deoxy-D-arabino-heptonate = 3-dehydroquinate + phosphate
- AroQ, 3-dehydroquinate dehydratase (COG0757; EC 4.2.1.10): BHV28_11640 (AQS41850.1, 157 aa)
  3-dehydroquinate = 3-dehydroshikimate + H2O
- AroK, Shikimate kinase (COG0703; EC 2.7.1.71): BHV28_00010 (AQS40729.1, 202 aa)
  shikimate + ATP = 3-phosphoshikimate + ADP + H(+)
- AroA, 5-enolpyruvylshikimate-3-phosphate synthase (COG0128; EC 2.5.1.19): BHV28_03480 (AQS41064.1, 445 aa)
  3-phosphoshikimate + phosphoenolpyruvate = 5-O-(1-carboxyvinyl)-3-phosphoshikimate + phosphate
- AroC, Chorismate synthase (COG0082; EC 4.2.3.5): BHV28_03730 (AQS41088.1, 358 aa)
  5-O-(1-carboxyvinyl)-3-phosphoshikimate = chorismate + phosphate
- PheA, Chorismate mutase (COG1605; EC 5.4.99.5): BHV28_16870 (AQS42357.1, 98 aa)
  chorismate = prephenate
- PheA2, Prephenate dehydratase (COG0077; EC 4.2.1.51): BHV28_02570 (AQS40979.1, 289 aa)
  prephenate + H(+) = 3-phenylpyruvate + CO2 + H2O
- TyrA, Prephenate dehydrogenase (COG0287; EC 1.3.1.12): BHV28_16280 (AQS42306.1, 307 aa)
  prephenate + NAD(+) = 3-(4-hydroxyphenyl)pyruvate + CO2 + NADH
- TrpE, Anthranilate/para-aminobenzoate synthases component I (COG0147): BHV28_04700 (AQS41182.1, 721 aa)
- PabA, Anthranilate/para-aminobenzoate synthase component II (glutamine amidotransferase) (COG0512): BHV28_04700 (AQS41182.1, 721 aa)
- TrpD, Anthranilate phosphoribosyltransferase glycosyltransferase domain (COG0547; EC 2.4.2.18): BHV28_06570 (AQS41360.1, 341 aa)
  N-(5-phospho-beta-D-ribosyl)anthranilate + diphosphate = 5-phospho-alpha-D-ribose 1-diphosphate + anthranilate
- TrpF, Phosphoribosylanthranilate isomerase (COG0135; EC 5.3.1.24): BHV28_17060 (AQS42376.1, 223 aa)
  N-(5-phospho-beta-D-ribosyl)anthranilate = 1-(2-carboxyphenylamino)-1-deoxy-D-ribulose 5-phosphate
- TrpC, Indole-3-glycerol phosphate synthase (COG0134; EC 4.1.1.48): BHV28_06560 (AQS41359.1, 263 aa)
  1-(2-carboxyphenylamino)-1-deoxy-D-ribulose 5-phosphate + H(+) = (1S,2R)-1-C-(indol-3-yl)glycerol 3-phosphate + CO2 + H2O
- TrpA, Tryptophan synthase alpha chain (COG0159; EC 4.2.1.20): BHV28_17080 (AQS42378.1, 270 aa)
  (1S,2R)-1-C-(indol-3-yl)glycerol 3-phosphate + L-serine = D-glyceraldehyde 3-phosphate + L-tryptophan + H2O
- TrpB, Tryptophan synthase beta chain (COG0133; EC 4.2.1.20): BHV28_17070 (AQS42377.1, 410 aa)
  (1S,2R)-1-C-(indol-3-yl)glycerol 3-phosphate + L-serine = D-glyceraldehyde 3-phosphate + L-tryptophan + H2O
Not found in this genome: AroGA (COG2876), AroG1 (COG0722), AroD (COG0710), AroE (COG0169), AroK2 (COG1685), AroH (COG4401), TrpB2 (COG1350)

Pathway or system: Aromatic amino acid biosynthesis.
